Organism: Leptospira wolbachii serovar Codice str. CDC. Proteins placed by automatic annotation (unreviewed entries).

Sub-pathway: L-seryl-tRNA(Sec) from L-serine and tRNA(Sec)
Step 1 of 1: serine--tRNA ligase (EC 6.1.1.11). Genes: serS (LEP1GSC195_3319, R9A4G9)
  tRNA(Ser) + L-serine + ATP = L-seryl-tRNA(Ser) + AMP + diphosphate + H(+) [RHEA:12292]
  tRNA(Sec) + L-serine + ATP = L-seryl-tRNA(Sec) + AMP + diphosphate + H(+) [RHEA:42580]

Pathway: selenocysteinyl-tRNA(Sec) biosynthesis (aminoacyl-trna biosynthesis) in Leptospira wolbachii serovar Codice str. CDC.
